# Cell cycle - Caulobacter - Roseovarius phycicola
KEGG pathway rphc04112
Organism: Roseovarius phycicola (Prokaryotes > Bacteria > Alphaproteobacteria > Roseovarius)
Derived from the reference map by orthology, which does not show that the pathway is active here.
Only part of this genome's gene assignments is listed here.
Class: Cellular Processes > Cell growth and death

[Interactions and regulation (reference wiring, genes placed by orthology)]
  dnaA induces expression of RZ517_11815 [dnaB].
  lon inhibits RZ517_02455 [ccrM].

[Genes]
  lon (RZ517_08945): (GenBank) endopeptidase La [K01338; EC 3.4.21.53]
  RZ517_12920: ATP-dependent Clp protease proteolytic subunit [K01358; EC 3.4.21.92]
  dnaA (RZ517_01345): chromosomal replication initiator protein [K02313]
  RZ517_11815: replicative DNA helicase [K02314; EC 5.6.2.3]
  RZ517_06285: diguanylate cyclase [K02488; EC 2.7.7.65]
  RZ517_12435: UDP-N-acetylglucosamine--N-acetylmuramyl-(pentapeptide) pyrophosphoryl-undecaprenol N-acetylglucosamine transferase [K02563; EC 2.4.1.227]
  RZ517_11905: Flp family type IVb pilin [K02651]
  RZ517_14520: hypothetical protein [K02651]
  ftsZ (RZ517_12390): cell division protein FtsZ [K03531]
  clpX (RZ517_12915): ATP-dependent Clp protease ATP-binding subunit ClpX [K03544]
  ftsW (RZ517_12440): (GenBank) putative lipid II flippase FtsW [K03588; EC 2.4.99.28]
  rseP (RZ517_09920): regulator of sigma E protease [K11749; EC 3.4.24.-]
  RZ517_02455: site-specific DNA-methyltransferase [K13581; EC 2.1.1.72]
  RZ517_09815: ATP-binding protein [K13587; EC 2.7.13.3]
